Adenosylcobalamin biosynthesis in Hirondellea gigas

Class: Cofactor biosynthesis. Proteins placed by automatic annotation (unreviewed entries).

Sub-pathway: adenosylcobalamin from cob(II)yrinate a,c-diamide
Step 7 of 7: adenosylcobinamide-GDP ribazoletransferase (EC 2.7.8.26). Genes: A0A2R5L370, A0A6A7GB26
  alpha-ribazole 5'-phosphate + adenosylcob(III)inamide-GDP = adenosylcob(III)alamin 5'-phosphate + GMP + H(+) [RHEA:23560]
  alpha-ribazole + adenosylcob(III)inamide-GDP = adenosylcob(III)alamin + GMP + H(+) [RHEA:16049]

Not placed at a step:
Other members. Genes: A0A2P2I7U3, A0A6A7GB32
